Organism: Linderina pennispora. Proteins placed by automatic annotation (unreviewed entries).

Sub-pathway: phosphatidylglycerol from CDP-diacylglycerol
Step 1 of 2: CDP-diacylglycerol--glycerol-3-phosphate 1-phosphatidyltransferase (EC 2.7.8.5). Genes: DL89DRAFT_264556 (A0A1Y1WMH6)
  a CDP-1,2-diacyl-sn-glycerol + sn-glycerol 3-phosphate = a 1,2-diacyl-sn-glycero-3-phospho-(1'-sn-glycero-3'-phosphate) + CMP + H(+) [RHEA:12593]

Pathway: phosphatidylglycerol biosynthesis (phospholipid metabolism) in Linderina pennispora.
